Fatty acid biosynthesis in Desulfurivibrio alkaliphilus AHT 2

Class: Lipid metabolism. Proteins placed by automatic annotation (unreviewed entries).

Member: beta-ketoacyl-[acyl-carrier-protein] synthase III (EC 2.3.1.180). Genes: fabH (DaAHT2_1290, D6Z360)
  malonyl-[ACP] + acetyl-CoA + H(+) = 3-oxobutanoyl-[ACP] + CO2 + CoA [RHEA:12080]
Member: 3-oxoacyl-[acyl-carrier-protein] reductase (EC 1.1.1.100). Genes: DaAHT2_1286 (D6Z356)
  a (3R)-hydroxyacyl-[ACP] + NADP(+) = a 3-oxoacyl-[ACP] + NADPH + H(+) [RHEA:17397]
Member: beta-ketoacyl-[acyl-carrier-protein] synthase I (EC 2.3.1.41); beta-ketoacyl-[acyl-carrier-protein] synthase II (EC 2.3.1.179). Genes: DaAHT2_1284 (D6Z354)
  a fatty acyl-[ACP] + malonyl-[ACP] + H(+) = a 3-oxoacyl-[ACP] + holo-[ACP] + CO2 [RHEA:22836]
  (9Z)-hexadecenoyl-[ACP] + malonyl-[ACP] + H(+) = 3-oxo-(11Z)-octadecenoyl-[ACP] + holo-[ACP] + CO2 [RHEA:55040]
Other members. Genes: acpP (DaAHT2_1133, D6Z2Q6), acpP (DaAHT2_1285, D6Z355)
